One subsystem of EMBL GEMs Pseudoxanthomonas indica P15, a genome-scale metabolic model of Pseudoxanthomonas indica P15: 8 reactions and 9 genes.
The model file names no subsystems; reactions are grouped by the subsystem or pathway that their identifiers have in BiGG, VMH, KEGG or MetaCyc, so a group may be only a fragment of its pathway.

reaction | equation | compartment | EC | gene rule | PMID
Acetate kinase | Acetate + ATP <-> Acetyl phosphate + ADP | cytosol | 2.7.2.15 | WP_079725240.1 | -
Acetyl-CoA synthetase | Acetate + ATP + CoA -> Acetyl-CoA + AMP + Diphosphate | cytosol | 6.2.1.1 | WP_079724024.1 | -
Succinyl-CoA:acetate CoA transferase | Acetate + Succinyl-CoA <-> Acetyl-CoA + Succinate | cytosol | 2.8.3.18 | WP_079724673.1 | -
Alcohol dehydrogenase (ethanol) | Ethanol + NAD+ <-> Acetaldehyde + H+ + NADH | cytosol | 1.1.1.71 | WP_079722567.1 or WP_079724327.1 or WP_079725173.1 | -
Aldose reductase (acetol) | Acetol + H+ + NADPH -> (S)-Propane-1,2-diol + NADP+ | cytosol | - | - | -
D-Lactaldehyde NAD+ oxidoreductase (glutathione-formylating) | Reduced glutathione + D-Lactaldehyde + NAD+ <-> H+ + (R)-S-Lactoylglutathione + NADH | cytosol | - | WP_079724327.1 | -
Sodium transport out via ABC system | ATP [cytosol] + H2O [cytosol] + Sodium [cytosol] -> ADP [cytosol] + H+ [cytosol] + Phosphate [cytosol] + Sodium [extracellular space] | several | 3.6.3.15, 3.6.3.7 | WP_079724083.1 and WP_079724084.1 | -
Oxaloacetate decarboxylase | H+ + Oxaloacetate -> CO2 + Pyruvate | cytosol | 4.1.1.3 | WP_079722585.1 | -

Subsystem: Pyruvate metabolism